Organism: Cytobacillus praedii. Proteins placed by automatic annotation (unreviewed entries).

Sub-pathway: sn-glycerol 3-phosphate from glycerol
Step 1 of 1: glycerol kinase (EC 2.7.1.30). Genes: glpK (E0Y62_17195, A0A4R1AXZ6)
  glycerol + ATP = sn-glycerol 3-phosphate + ADP + H(+) [RHEA:21644]

Sub-pathway: glycerone phosphate from sn-glycerol 3-phosphate (anaerobic route)
Step 1 of 1: glycerol-3-phosphate dehydrogenase (EC 1.1.5.3). Genes: E0Y62_17190 (A0A4R1ARZ0), E0Y62_21545 (A0A4R1AV57)
  a quinone + sn-glycerol 3-phosphate = dihydroxyacetone phosphate + a quinol [RHEA:18977]

Pathway: glycerol degradation via glycerol kinase pathway (polyol metabolism) in Cytobacillus praedii.
